RNA biosynthesis > transcriptional regulation > Homeobox  transcription factor superfamily > transcription factor (PHD)
Eragrostis curvula, MapMan bin assignment (PLAZA 5.0)

Identifier: 15.5.3.8
Parent bin: RNA biosynthesis > transcriptional regulation > Homeobox  transcription factor superfamily

Genes assigned to this bin (3):
- EJB05_16990
- EJB05_25287
- EJB05_36797
